S100a10
Organism: Mus musculus (translated from human by orthology)
Identifier: P08207
Protein name: Protein S100-A10

Regulation collected from pathway and interaction resources:
1. Signalling regulators without a cited paper, each activates S100a10: Ifng [Wang]
2. Nr3c1 (Glucocorticoid receptor) induces transcription of S100a10 [ENCODE-proximal, ExTRI, NTNU.Curated; PMID 18440154, 21367534]
3. Ar (Androgen receptor) regulates transcription of S100a10 [HTRIdb; PMID 20610535]
4. Rbpj (Recombining binding protein suppressor of hairless) induces transcription of S100a10 [TFactS; PMID 15979417]
5. Sp1 induces transcription of S100a10 [ExTRI, NTNU.Curated; PMID 12801640]
6. Stat1 induces transcription of S100a10 [ExTRI, PAZAR, SIGNOR, TRRUST, DoRothEA confidence A; PMID 12645529]
7. Binding partners, no direction known: Ahnak [HINT, IntAct, Lit-BM-17; PMID 23275167, 23415230, 30021884]; Anxa2 [BioGRID, HINT, HPRD, IntAct, Lit-BM-17, SPIKE; PMID 21372205, 18065419, 23275167, 24457100, 33961781, 9886297, 12660155, 2148288, 8898866, 30021884, 14599294, 18434302, 23415230, 26186194, 16189514]; Anxa7 [HPRD, SPIKE; PMID 1533123, 16189514]; Bad [HPRD, Lit-BM-17, SPIKE; PMID 9369453, 16189514]; Ccr10 [IntAct, Lit-BM-17; PMID 26941067]; Cops6 [HPRD, SPIKE; PMID 16169070]; Ctsb [HPRD, Lit-BM-17, SPIKE; PMID 10777578, 16189514]; Kcnk3 [HPRD, Lit-BM-17; PMID 12198146]; S100a10 [HINT, HPRD, Lit-BM-17; PMID 17254974, 23275167, 23415230, 9886297]; Setdb1 [HPRD, SPIKE; PMID 16169070]